Organism: Citrus clementina
Source: MapMan bin assignment (PLAZA 5.0)

Genes assigned to this bin (1):
- LOC18041878 (cleavage stimulating factor 64)

MapMan bin: RNA processing > RNA 3'-end processing > mRNA polyadenylation > Cleavage Stimulatory Factor (CstF) complex > component CstF64/Rna15
Identifier: 16.3.1.3.2
Parent bin: RNA processing > RNA 3'-end processing > mRNA polyadenylation > Cleavage Stimulatory Factor (CstF) complex
